Benzoate degradation - Bradyrhizobium brasilense CB627
KEGG pathway bbra00362
Organism: Bradyrhizobium brasilense CB627 (Prokaryotes > Bacteria > Alphaproteobacteria > Bradyrhizobium)
Projected from a reference pathway through KEGG orthologs, so not all of it need apply to this organism.
Class: Metabolism > Xenobiotics biodegradation and metabolism

Catechol ortho-cleavage, catechol => 3-oxoadipate (module M00568, complete in this genome)
(1) Catechol => cis,cis-Muconate. Catechol + Oxygen <=> cis,cis-Muconate (R00817, EC 1.13.11.1). Catalysed by catechol 1,2-dioxygenase: QA636_26980.
(2) cis,cis-Muconate <=> (S)-5-Oxo-2,5-dihydrofuran-2-acetate (R06989, EC 5.5.1.1). Catalysed by muconate cycloisomerase: QA636_26985.
(3) (S)-5-Oxo-2,5-dihydrofuran-2-acetate <=> 2-Oxo-2,3-dihydrofuran-5-acetate (R06990, EC 5.3.3.4). Catalysed by muconolactone D-isomerase: catC (QA636_26960).
(4) 2-Oxo-2,3-dihydrofuran-5-acetate => 3-Oxoadipate. 2-Oxo-2,3-dihydrofuran-5-acetate + H2O <=> 3-Oxoadipate (R02991, EC 3.1.1.24). Catalysed by 3-oxoadipate enol-lactonase: QA636_15305, pcaD (QA636_17700), QA636_24425.

Further reactions
  2-Hydroxycyclohexane-1-carbonyl-CoA => 2-Oxocyclohexane-1-carbonyl-CoA. 2-Hydroxycyclohexane-1-carbonyl-CoA + NAD+ <=> 2-Oxocyclohexane-1-carbonyl-CoA + NADH + H+ (R05582, EC 1.1.1.-). Catalysed by 2-hydroxycyclohexanecarboxyl-CoA dehydrogenase: QA636_07295, QA636_32830.
  Cyclohexane-1-carboxylate => trans-4-Hydroxycyclohexanecarboxylate. Cyclohexane-1-carboxylate + 2 Reduced ferredoxin + Oxygen + 2 H+ <=> trans-4-Hydroxycyclohexanecarboxylate + 2 Oxidized ferredoxin + H2O (R13327, EC 1.14.15.40). Catalysed by 3-phenylpropionate/trans-cinnamate dioxygenase ferredoxin reductase component: QA636_07305, QA636_31210; ferredoxin, 2Fe-2S: QA636_16540.
  Catechol => 2-Hydroxymuconate semialdehyde. Catechol + Oxygen <=> 2-Hydroxymuconate semialdehyde (R00816, EC 1.13.11.2). Catalysed by catechol 2,3-dioxygenase: QA636_03455.
  2-Hydroxymuconate <=> gamma-Oxalocrotonate (R03966, EC 5.3.2.6). Catalysed by 4-oxalocrotonate tautomerase: QA636_16920, QA636_19920, QA636_21265, QA636_36960.
  Benzene-1,2,4-triol => 3-Hydroxy-cis,cis-muconate. Benzene-1,2,4-triol + Oxygen <=> 3-Hydroxy-cis,cis-muconate (R04061, EC 1.13.11.37). Catalysed by hydroxyquinol 1,2-dioxygenase: QA636_08115, QA636_31365.
  2-Maleylacetate => 3-Oxoadipate. 3-Oxoadipate + NAD+ <=> 2-Maleylacetate + NADH + H+ (R02988, EC 1.3.1.32). Catalysed by maleylacetate reductase: QA636_03240, QA636_08110, QA636_10455.
  3-Oxoadipyl-CoA => Succinyl-CoA + Acetyl-CoA. Succinyl-CoA + Acetyl-CoA <=> CoA + 3-Oxoadipyl-CoA (R00829, EC 2.3.1.16, 2.3.1.174). Catalysed by acetyl-CoA acyltransferase: QA636_06845, QA636_10140, QA636_40320, QA636_40650; 3-oxoadipyl-CoA thiolase: pcaF (QA636_42140).
  3-Oxoadipate => Succinyl-CoA. 3-Oxoadipate + Acetyl-CoA <=> Acetoacetate + Succinyl-CoA (R13360, EC 2.3.1.318). Catalysed by 3-oxoadipate:acetyl-CoA acetyltransferase: QA636_08000.
  2-Maleylacetate => 3-Oxoadipate. 3-Oxoadipate + NADP+ <=> 2-Maleylacetate + NADPH + H+ (R02989, EC 1.3.1.32). Catalysed by maleylacetate reductase: QA636_03240, QA636_08110, QA636_10455.
  3,4-Dihydroxybenzoate => 3-Carboxy-cis,cis-muconate. 3,4-Dihydroxybenzoate + Oxygen <=> 3-Carboxy-cis,cis-muconate (R01631, EC 1.13.11.3). Catalysed by protocatechuate 3,4-dioxygenase, alpha subunit: pcaG (QA636_42100), pcaG (QA636_42130); protocatechuate 3,4-dioxygenase, beta subunit: pcaH (QA636_42105), pcaH (QA636_42135).
  3-Carboxy-cis,cis-muconate => 2-Carboxy-2,5-dihydro-5-oxofuran-2-acetate. 2-Carboxy-2,5-dihydro-5-oxofuran-2-acetate <=> 3-Carboxy-cis,cis-muconate (R03307, EC 5.5.1.2). Catalysed by 3-carboxy-cis,cis-muconate cycloisomerase: QA636_17705, QA636_40910.
  2-Carboxy-2,5-dihydro-5-oxofuran-2-acetate <=> 2-Oxo-2,3-dihydrofuran-5-acetate. 2-Carboxy-2,5-dihydro-5-oxofuran-2-acetate <=> 2-Oxo-2,3-dihydrofuran-5-acetate + CO2 (R03470, EC 4.1.1.44). Catalysed by 4-carboxymuconolactone decarboxylase: QA636_03460, QA636_05720, QA636_17695, QA636_19520, QA636_40915, QA636_42330.
  4-Hydroxybenzoate <=> 3,4-Dihydroxybenzoate. 4-Hydroxybenzoate + Oxygen + NADPH + H+ <=> 3,4-Dihydroxybenzoate + NADP+ + H2O (R01298, EC 1.14.13.2). Catalysed by p-hydroxybenzoate 3-monooxygenase: pobA (QA636_40480).
  4-Hydroxybenzoate => 4-Hydroxybenzoyl-CoA. ATP + 4-Hydroxybenzoate + CoA <=> AMP + Diphosphate + 4-Hydroxybenzoyl-CoA (R01300, EC 6.2.1.27). Catalysed by 4-hydroxybenzoate-CoA ligase: QA636_04320.
  4-Hydroxybenzoyl-CoA => 4-Hydroxybenzoate. 4-Hydroxybenzoyl-CoA + H2O <=> 4-Hydroxybenzoate + CoA (R01301, EC 3.1.2.23). Catalysed by 4-hydroxybenzoyl-CoA thioesterase: QA636_40440.
  Benzoyl-CoA => 2,3-Epoxy-2,3-dihydrobenzoyl-CoA. Benzoyl-CoA + NADPH + H+ + Oxygen <=> 2,3-Epoxy-2,3-dihydrobenzoyl-CoA + NADP+ + H2O (R09555, EC 1.14.13.208). Catalysed by benzoyl-CoA 2,3-epoxidase subunit B: boxB (QA636_04335).
  2,3-Epoxy-2,3-dihydrobenzoyl-CoA => 3,4-Didehydroadipyl-CoA semialdehyde. 2,3-Epoxy-2,3-dihydrobenzoyl-CoA + 2 H2O <=> 3,4-Didehydroadipyl-CoA semialdehyde + Formate (R09556, EC 4.1.2.44). Catalysed by benzoyl-CoA-dihydrodiol lyase: boxC (QA636_04330).
  3-Hydroxypimeloyl-CoA => 3-Oxopimeloyl-CoA. 3-Hydroxypimeloyl-CoA + NAD+ <=> 3-Oxopimeloyl-CoA + NADH + H+ (R05305, EC 1.1.1.35). Catalysed by 3-hydroxyacyl-CoA dehydrogenase / enoyl-CoA hydratase / 3-hydroxybutyryl-CoA epimerase: QA636_09320, QA636_39990; 3-hydroxyacyl-CoA dehydrogenase: QA636_40330.
  3-Oxopimeloyl-CoA => Glutaryl-CoA. 3-Oxopimeloyl-CoA + CoA <=> Glutaryl-CoA + Acetyl-CoA (R05586, EC 2.3.1.16). Catalysed by acetyl-CoA acyltransferase: QA636_06845, QA636_10140, QA636_40320, QA636_40650.
  Glutaryl-CoA => Crotonoyl-CoA. Glutaryl-CoA + Electron-transferring flavoprotein <=> Crotonoyl-CoA + Reduced electron-transferring flavoprotein + CO2 (R02488, EC 1.3.8.6). Catalysed by glutaryl-CoA dehydrogenase: QA636_32415.
  Crotonoyl-CoA => (S)-3-Hydroxybutanoyl-CoA. (S)-3-Hydroxybutanoyl-CoA <=> Crotonoyl-CoA + H2O (R03026, EC 4.2.1.17). Catalysed by enoyl-CoA hydratase: QA636_30150; 3-hydroxyacyl-CoA dehydrogenase / enoyl-CoA hydratase / 3-hydroxybutyryl-CoA epimerase: QA636_09320, QA636_39990.
  (S)-3-Hydroxybutanoyl-CoA => Acetoacetyl-CoA. (S)-3-Hydroxybutanoyl-CoA + NADP+ <=> Acetoacetyl-CoA + NADPH + H+ (R01976, EC 1.1.1.157). Catalysed by 3-hydroxybutyryl-CoA dehydrogenase: QA636_05670, QA636_23145.
  Acetoacetyl-CoA => Acetyl-CoA. 2 Acetyl-CoA <=> CoA + Acetoacetyl-CoA (R00238, EC 2.3.1.16, 2.3.1.9). Catalysed by acetyl-CoA C-acetyltransferase: QA636_06845, QA636_10140, QA636_40320, QA636_40650, QA636_09315, QA636_14225, QA636_19625, QA636_26245, QA636_26340, QA636_27790, QA636_30735, QA636_39995, QA636_41935.
  4-Methoxybenzoate => 4-Hydroxybenzoate. 4-Methoxybenzoate + Reduced acceptor + Oxygen <=> 4-Hydroxybenzoate + Formaldehyde + Acceptor + H2O (R01306, EC 1.14.99.15). Catalysed by 4-methoxybenzoate monooxygenase (O-demethylating): QA636_04220, QA636_39465.
  Benzoate => Benzoyl-CoA. ATP + Benzoate + CoA <=> AMP + Diphosphate + Benzoyl-CoA (R01422, EC 6.2.1.25). Catalysed by 4-hydroxybenzoate-CoA ligase: QA636_04320.
  3-Hydroxybenzoate => 2,5-Dihydroxybenzoate. 3-Hydroxybenzoate + Oxygen + NADH + H+ <=> 2,5-Dihydroxybenzoate + NAD+ + H2O (R02589, EC 1.14.13.24). Catalysed by 3-hydroxybenzoate 6-monooxygenase: QA636_41180.
  (1E)-4-Oxobut-1-ene-1,2,4-tricarboxylate => 4-Carboxy-4-hydroxy-2-oxoadipate. 4-Carboxy-4-hydroxy-2-oxoadipate <=> (1E)-4-Oxobut-1-ene-1,2,4-tricarboxylate + H2O (R04478, EC 4.2.1.83). Catalysed by 4-oxalmesaconate hydratase: QA636_08885.
  3-Sulfocatechol => 2-Hydroxymuconate. 3-Sulfocatechol + Oxygen + H2O <=> 2-Hydroxymuconate + Sulfite (R07795, EC 1.13.11.2). Catalysed by catechol 2,3-dioxygenase: QA636_03455.
  Benzoate => (1R,6S)-1,6-Dihydroxycyclohexa-2,4-diene-1-carboxylate. Benzoate + NADH + H+ + Oxygen <=> (1R,6S)-1,6-Dihydroxycyclohexa-2,4-diene-1-carboxylate + NAD+ (R05621, EC 1.14.12.10). Catalysed by benzoate/toluate 1,2-dioxygenase subunit alpha: QA636_11270; benzoate/toluate 1,2-dioxygenase subunit beta: QA636_11265.
  Benzoate => (1R,6S)-1,6-Dihydroxycyclohexa-2,4-diene-1-carboxylate. Benzoate + NADPH + H+ + Oxygen <=> (1R,6S)-1,6-Dihydroxycyclohexa-2,4-diene-1-carboxylate + NADP+ (R05622, EC 1.14.12.10). Catalysed by benzoate/toluate 1,2-dioxygenase subunit alpha: QA636_11270; benzoate/toluate 1,2-dioxygenase subunit beta: QA636_11265.

Other genes on the map
  QA636_05075: FAD-binding oxidoreductase [K00523; EC 1.17.1.1]

Modules complete in this genome
  Catechol ortho-cleavage, catechol => 3-oxoadipate (M00568)
